A KEGG organism pathway
Organism: Prionailurus viverrinus (fishing cat) (Eukaryotes > Animals > Mammals > Carnivora)
Projected from a reference pathway through KEGG orthologs, so not all of it need apply to this organism.

[Reactions]
  OPC8-CoA => trans-2-Enoyl-OPC8-CoA. OPC8-CoA + FAD <=> trans-2-Enoyl-OPC8-CoA + FADH2 (R07888, EC 1.3.3.6). Catalysed by acyl-CoA oxidase: ACOX1 (125151474), ACOX3 (125159194).
  3-Oxo-OPC8-CoA => OPC6-CoA. OPC6-CoA + Acetyl-CoA <=> CoA + 3-Oxo-OPC8-CoA (R07891, EC 2.3.1.16). Catalysed by acetyl-CoA acyltransferase 1: ACAA1 (125174803).
  OPC6-CoA => trans-2-Enoyl-OPC6-CoA. OPC6-CoA + FAD <=> trans-2-Enoyl-OPC6-CoA + FADH2 (R07892, EC 1.3.3.6). Catalysed by acyl-CoA oxidase: ACOX1, ACOX3.
  3-Oxo-OPC6-CoA => OPC4-CoA. OPC4-CoA + Acetyl-CoA <=> CoA + 3-Oxo-OPC6-CoA (R07895, EC 2.3.1.16). Catalysed by acetyl-CoA acyltransferase 1: ACAA1.
  OPC4-CoA => trans-2-Enoyl-OPC4-CoA. OPC4-CoA + FAD <=> trans-2-Enoyl-OPC4-CoA + FADH2 (R07896, EC 1.3.3.6). Catalysed by acyl-CoA oxidase: ACOX1, ACOX3.
  3-Oxo-OPC4-CoA => (+)-7-Isojasmonic acid CoA. (+)-7-Isojasmonic acid CoA + Acetyl-CoA <=> CoA + 3-Oxo-OPC4-CoA (R07899, EC 2.3.1.16). Catalysed by acetyl-CoA acyltransferase 1: ACAA1.
  (9Z,12Z,15Z)-Octadecatrienoic acid => Stearidonic acid. (9Z,12Z,15Z)-Octadecatrienoic acid + Reduced acceptor + Oxygen <=> Stearidonic acid + Acceptor + 2 H2O (R07861, EC 1.14.19.-). Catalysed by acyl-CoA 6-desaturase (Delta-6 desaturase): FADS2 (125176351).
  Phosphatidylcholine => (9Z,12Z,15Z)-Octadecatrienoic acid. Phosphatidylcholine + H2O <=> 1-Acyl-sn-glycero-3-phosphocholine + (9Z,12Z,15Z)-Octadecatrienoic acid (R07859, EC 3.1.1.4). Catalysed by secretory phospholipase A2: PLA2G12B (125148430), PLA2G3 (125148862), PLA2G1B (125149347), 125154454, PLA2G12A (125163576), PLA2G2C (125171810), 125172728, 125172812, 125173197, PLA2G2F (125173848); phospholipase B1, membrane-associated: PLB1 (125162342); cytosolic phospholipase A2: PLA2G4A (125155750), PLA2G4E (125167867), PLA2G4F (125168236), PLA2G4D (125168350); calcium-independent phospholipase A2: PLA2G6 (125169896); HRAS-like suppressor 3: 125176962.
  Phosphatidylcholine => (9Z,12Z,15Z)-Octadecatrienoic acid. Phosphatidylcholine + H2O <=> 2-Acyl-sn-glycero-3-phosphocholine + (9Z,12Z,15Z)-Octadecatrienoic acid (R07860, EC 3.1.1.32). Catalysed by HRAS-like suppressor 3: 125176962.

This pathway is alpha-Linolenic acid metabolism - Prionailurus viverrinus (fishing cat).
KEGG pathway pviv00592
Class: Metabolism > Lipid metabolism
